# Photosynthesis > calvin cycle > ribulose-1,5-bisphosphat carboxylase/oxygenase (RuBisCo) activity > RuBisCo assembly > CPN60 chaperonin heterodimer > subunit alpha

Organism: Zea mays
Source: MapMan bin assignment (MapMan store resource 537)

Genes assigned to this bin (3):
- LOC100281701 (RuBisCO large subunit-binding protein subunit alpha)
- LOC103630297 (ruBisCO large subunit-binding protein subunit alpha, chloroplastic)
- Zm00001d005373

Identifier: 1.2.1.2.1.1
Parent bin: Photosynthesis > calvin cycle > ribulose-1,5-bisphosphat carboxylase/oxygenase (RuBisCo) activity > RuBisCo assembly > CPN60 chaperonin heterodimer
